Organism: Kutzneria buriramensis. Proteins placed by automatic annotation (unreviewed entries).

Sub-pathway: acetyl-CoA from acetate
Step 1 of 2: acetate kinase (EC 2.7.2.1). Genes: ackA (BCF44_11962, A0A3E0GYN5)
  acetate + ATP = acetyl phosphate + ADP [RHEA:11352]

Pathway: acetyl-CoA biosynthesis (metabolic intermediate biosynthesis) in Kutzneria buriramensis.
